EMBL GEMs Endozoicomonas atrinae WP70: PHAs Metabolism
Organism: Endozoicomonas atrinae WP70
24 reactions and 2 genes.
The model file names no subsystems; reactions are grouped by the subsystem or pathway that their identifiers have in BiGG, VMH, KEGG or MetaCyc, so a group may be only a fragment of its pathway.

1. 3 Hydroxyacyl ACPCoA Transacylase (3HAACOAT100)
   (R)-3-Hydroxydecanoyl-[acyl-carrier protein] + CoA <-> Acyl carrier protein + (R)-Hydroxydecanoyl-CoA  (cytosol)

2. 3 Hydroxyacyl ACPCoA Transacylase (3HAACOAT120)
   (R)-3-Hydroxydodecanoyl-[acyl-carrier protein] + CoA <-> Acyl carrier protein + (R)-3-Hydroxydodecanoyl-CoA  (cytosol)

3. 3 Hydroxyacyl ACPCoA Transacylase (3HAACOAT140)
   (R)-3-Hydroxytetradecanoyl-[acyl-carrier protein] + CoA <-> Acyl carrier protein + (R)-3-hydroxytetradecanoyl-coa  (cytosol)

4. 3 Hydroxyacyl ACPCoA Transacylase (3HAACOAT60)
   (R)-3-Hydroxyhexanoyl-[acyl-carrier protein] + CoA <-> Acyl carrier protein + (R)-Hydroxyhexanoyl-CoA  (cytosol)

5. 3 Hydroxyacyl ACPCoA Transacylase (3HAACOAT80)
   (R)-3-Hydroxyoctanoyl-[acyl-carrier protein] + CoA <-> Acyl carrier protein + (R)-Hydroxyoctanoyl-CoA  (cytosol)

6. PHAPC80
   (R)-Hydroxyoctanoyl-CoA + Medium-chain length Polyhydroxyalkanoate growing. -> CoA + C8:0-Medium-chain length Polyhydroxyalkanoate.  (cytosol)
   Genes: WP_083232718.1

7. DPHAPC80
   CoA + C8:0-Medium-chain length Polyhydroxyalkanoate. -> (R)-Hydroxyoctanoyl-CoA + Medium-chain length Polyhydroxyalkanoate growing.  (cytosol)

8. 3R  3 Hydroxyacyl CoANADP oxidoreductase (RHACOAR80), EC 1.1.1.36
   3-Oxooctanoyl-CoA + H+ + NADPH <-> NADP+ + (R)-Hydroxyoctanoyl-CoA  (cytosol)
   Genes: WP_066016806.1

9. PHAPC100
   (R)-Hydroxydecanoyl-CoA + Medium-chain length Polyhydroxyalkanoate growing. -> CoA + C10:0-Medium-chain length Polyhydroxyalkanoate.  (cytosol)
   Genes: WP_083232718.1

10. DPHAPC100
   CoA + C10:0-Medium-chain length Polyhydroxyalkanoate. -> (R)-Hydroxydecanoyl-CoA + Medium-chain length Polyhydroxyalkanoate growing.  (cytosol)

11. 3R  3 Hydroxyacyl CoANADP oxidoreductase (RHACOAR100), EC 1.1.1.36
   3-Oxodecanoyl-CoA + H+ + NADPH <-> NADP+ + (R)-Hydroxydecanoyl-CoA  (cytosol)
   Genes: WP_066016806.1

12. PHAPC120
   (R)-3-Hydroxydodecanoyl-CoA + Medium-chain length Polyhydroxyalkanoate growing. -> CoA + C12:0-Medium-chain length Polyhydroxyalkanoate.  (cytosol)
   Genes: WP_083232718.1

13. DPHAPC120
   CoA + C12:0-Medium-chain length Polyhydroxyalkanoate. -> (R)-3-Hydroxydodecanoyl-CoA + Medium-chain length Polyhydroxyalkanoate growing.  (cytosol)

14. R  Hydroxyacyl CoANADP oxidoreductase (RHACOAR120)
   3-Oxododecanoyl-CoA + H+ + NADPH <-> NADP+ + (R)-3-Hydroxydodecanoyl-CoA  (cytosol)
   Genes: WP_066016806.1

15. PHAPC121
   (R)-Hydroxydodecanoyl-5-en-CoA + Medium-chain length Polyhydroxyalkanoate growing. -> CoA + C12:1-Medium-chain length Polyhydroxyalkanoate.  (cytosol)
   Genes: WP_083232718.1

16. DPHAPC121
   CoA + C12:1-Medium-chain length Polyhydroxyalkanoate. -> (R)-Hydroxydodecanoyl-5-en-CoA + Medium-chain length Polyhydroxyalkanoate growing.  (cytosol)

17. PHAPC140
   (R)-3-hydroxytetradecanoyl-coa + Medium-chain length Polyhydroxyalkanoate growing. -> CoA + C14:0-Medium-chain length Polyhydroxyalkanoate.  (cytosol)
   Genes: WP_083232718.1

18. DPHAPC140
   CoA + C14:0-Medium-chain length Polyhydroxyalkanoate. -> (R)-3-hydroxytetradecanoyl-coa + Medium-chain length Polyhydroxyalkanoate growing.  (cytosol)

19. 3R  3 Hydroxyacyl CoANADP oxidoreductase (RHACOAR140), EC 1.1.1.36
   3-Oxotetradecanoyl-CoA + H+ + NADPH <-> NADP+ + (R)-3-hydroxytetradecanoyl-coa  (cytosol)
   Genes: WP_066016806.1

20. PHAPC141
   (R)-3-hydroxy-cis-myristol-7-eoyl-CoA + Medium-chain length Polyhydroxyalkanoate growing. -> CoA + C14:1-Medium-chain length Polyhydroxyalkanoate.  (cytosol)
   Genes: WP_083232718.1

21. DPHAPC141
   CoA + C14:1-Medium-chain length Polyhydroxyalkanoate. -> (R)-3-hydroxy-cis-myristol-7-eoyl-CoA + Medium-chain length Polyhydroxyalkanoate growing.  (cytosol)

22. PHAPC60
   (R)-Hydroxyhexanoyl-CoA + Medium-chain length Polyhydroxyalkanoate growing. -> CoA + C6:0-Medium-chain length Polyhydroxyalkanoate  (cytosol)
   Genes: WP_083232718.1

23. DPHAPC60
   CoA + C6:0-Medium-chain length Polyhydroxyalkanoate -> (R)-Hydroxyhexanoyl-CoA + Medium-chain length Polyhydroxyalkanoate growing.  (cytosol)

24. 3R  3 Hydroxyacyl CoANADP oxidoreductase (RHACOAR60), EC 1.1.1.36
   3-Oxohexanoyl-CoA + H+ + NADPH <-> NADP+ + (R)-Hydroxyhexanoyl-CoA  (cytosol)
   Genes: WP_066016806.1

Genes: WP_083232718.1, WP_066016806.1